MapMan bin: Protein homeostasis > proteolysis > metallopeptidase activities > M3-class metalloprotease
Species: Lactuca sativa
Database: MapMan bin assignment (PLAZA 5.0)
Identifier: 19.4.5.1
Parent bin: Protein homeostasis > proteolysis > metallopeptidase activities

Genes assigned to this bin (5):
- Lsat_1_v5_gn_2_82261
- Lsat_1_v5_gn_7_30280
- Lsat_1_v5_gn_7_58620
- Lsat_1_v5_gn_8_151441
- Lsat_1_v5_gn_8_9260
